# Pantothenate and CoA biosynthesis - Pseudomonas vesperimontis
KEGG pathway pvq00770
Organism: Pseudomonas vesperimontis (Prokaryotes > Bacteria > other Gammaproteobacteria > Pseudomonas)
Genes are placed on KEGG's reference pathway by orthology. The organism may not use every step.
Only part of this genome's gene assignments is listed here.
Class: Metabolism > Metabolism of cofactors and vitamins

## Reactions
* Pantetheine 4'-phosphate <=> Dephospho-CoA. ATP + Pantetheine 4'-phosphate <=> Diphosphate + Dephospho-CoA (R03035, EC 2.7.7.3). Catalysed by pantetheine-phosphate adenylyltransferase: coaD (WOB24_16510).
* Pantetheine 4'-phosphate <=> Dephospho-CoA. Dephospho-CoA + H2O <=> Pantetheine 4'-phosphate + AMP (R03036, EC 3.6.1.9). Catalysed by nucleoside triphosphate diphosphatase: mazG (WOB24_07495).
* Pyruvate => (S)-2-Acetolactate. (S)-2-Acetolactate + CO2 <=> 2 Pyruvate (R00226, EC 2.2.1.6). Catalysed by acetolactate synthase I/III small subunit: ilvN (WOB24_04875).
